CDP-diacylglycerol biosynthesis in Pseudoprimorskyibacter insulae

Class: Phospholipid metabolism. Proteins placed by automatic annotation (unreviewed entries).

Sub-pathway: CDP-diacylglycerol from sn-glycerol 3-phosphate
Step 1 of 3: glycerol-3-phosphate 1-O-acyltransferase (EC 2.3.1.15). Genes: plsB1 (PRI8871_00427, A0A2R8AP67)
  sn-glycerol 3-phosphate + an acyl-CoA = a 1-acyl-sn-glycero-3-phosphate + CoA [RHEA:15325]
Step 3 of 3: phosphatidate cytidylyltransferase (EC 2.7.7.41). Genes: cdsA (PRI8871_02176, A0A2R8AWE7)
  a 1,2-diacyl-sn-glycero-3-phosphate + CTP + H(+) = a CDP-1,2-diacyl-sn-glycerol + diphosphate [RHEA:16229]
